Organism: Limosilactobacillus ingluviei. Proteins placed by automatic annotation (unreviewed entries).

Member: beta-ketoacyl-[acyl-carrier-protein] synthase III (EC 2.3.1.180). Genes: fabH (IV41_GL000927, A0A0R2H0J0)
  malonyl-[ACP] + acetyl-CoA + H(+) = 3-oxobutanoyl-[ACP] + CO2 + CoA [RHEA:12080]
Member: beta-ketoacyl-[acyl-carrier-protein] synthase I (EC 2.3.1.41); beta-ketoacyl-[acyl-carrier-protein] synthase II (EC 2.3.1.179). Genes: IV41_GL000923 (A0A0R2GT31)
  a fatty acyl-[ACP] + malonyl-[ACP] + H(+) = a 3-oxoacyl-[ACP] + holo-[ACP] + CO2 [RHEA:22836]
  (9Z)-hexadecenoyl-[ACP] + malonyl-[ACP] + H(+) = 3-oxo-(11Z)-octadecenoyl-[ACP] + holo-[ACP] + CO2 [RHEA:55040]
Other members. Genes: IV41_GL000922 (A0A0R2GTD3), IV41_GL000715 (A0A0R2GZH1), acpP (IV41_GL001123, A0A0R2H1A1), acpP (IV41_GL000926, A0A0R2H3E5)

Pathway: fatty acid biosynthesis (lipid metabolism) in Limosilactobacillus ingluviei.
